Glycolysis in Ipomoea batatas

Class: Carbohydrate degradation. Proteins placed by automatic annotation (unreviewed entries).

Sub-pathway: D-glyceraldehyde 3-phosphate and glycerone phosphate from D-glucose
Step 4 of 4: fructose-bisphosphate aldolase (EC 4.1.2.13). Genes: FBA5 (A0A1L4BKH6), A0A5H2BGA9
  beta-D-fructose 1,6-bisphosphate = D-glyceraldehyde 3-phosphate + dihydroxyacetone phosphate [RHEA:14729]

Not placed at a step:
Other members. Genes: A0A0A7DN76
